Organism: Sphingomonas pokkalii. Proteins placed by automatic annotation (unreviewed entries).

Other members. Genes: lspA (DD559_00520, A0A2U0S9H2)

Pathway: lipoprotein biosynthesis (signal peptide cleavage) (protein modification) in Sphingomonas pokkalii.
